A KEGG organism pathway
Organism: Acetivibrio saccincola (Prokaryotes > Bacteria > Clostridia > Acetivibrio)
Projected from a reference pathway through KEGG orthologs, so not all of it need apply to this organism.

Reactions:
Ammonia => L-Glutamine. ATP + L-Glutamate + Ammonia <=> ADP + Orthophosphate + L-Glutamine (R00253, EC 6.3.1.2). Catalysed by glutamine synthetase: glnA (HVS_07790).
L-Glutamate <=> Ammonia. L-Glutamate + NAD+ + H2O <=> 2-Oxoglutarate + Ammonia + NADH + H+ (R00243, EC 1.4.1.2). Catalysed by glutamate dehydrogenase: gluD (HVS_10930).
L-Glutamate <=> Ammonia. L-Glutamate + NADP+ + H2O <=> 2-Oxoglutarate + Ammonia + NADPH + H+ (R00248, EC 1.4.1.13). Catalysed by glutamate synthase (NADPH) small chain: gltD (HVS_11365).
L-Glutamine => L-Glutamate. 2 L-Glutamate + NADP+ <=> L-Glutamine + 2-Oxoglutarate + NADPH + H+ (R00114, EC 1.4.1.13). Catalysed by glutamate synthase (NADPH) small chain: gltD.
Hydroxylamine => Ammonia. Ammonia + NAD+ + H2O <=> Hydroxylamine + NADH + H+ (R00143, EC 1.7.99.1). Catalysed by hydroxylamine reductase: hcp (HVS_14420).

This pathway is Nitrogen metabolism - Acetivibrio saccincola.
KEGG pathway hsc00910
Class: Metabolism > Energy metabolism
